DTTP biosynthesis in Helicobacter brantae

Class: Pyrimidine metabolism. Proteins placed by automatic annotation (unreviewed entries).

Member: thymidylate synthase (FAD) (EC 2.1.1.148). Genes: thyX (CQA58_02305, A0A3D8J1N2)
  dUMP + (6R)-5,10-methylene-5,6,7,8-tetrahydrofolate + NADPH + H(+) = dTMP + (6S)-5,6,7,8-tetrahydrofolate + NADP(+) [RHEA:29043]
